Urea degradation in Arcobacter nitrofigilis DSM 7299

Class: Nitrogen metabolism. Proteins placed by automatic annotation (unreviewed entries).

Sub-pathway: CO(2) and NH(3) from urea (urease route)
Step 1 of 1: urease (EC 3.5.1.5). Genes: ureA (Arnit_1070, D5V3F0), ureB (Arnit_1071, D5V3F1)
  urea + 2 H2O + H(+) = hydrogencarbonate + 2 NH4(+) [RHEA:20557]
